One subsystem of Gut microbiome atlas model msp_0782, a genome-scale metabolic model of Candidatus Gastranaerophilales bacterium MH 37 & HUM 20 / Melainabacteria sp. 35 41 (metagenomic species pangenome msp_0782): 5 reactions.
The model file names no subsystems; reactions are grouped by the subsystem or pathway that their identifiers have in BiGG, VMH, KEGG or MetaCyc, so a group may be only a fragment of its pathway.

- ATP + D-Glucose => ADP + D-glucose-6-phosphate in the cytosol. ATP:D-glucose 6-phosphotransferase (EC 2.7.1.1, 2.7.1.2), no gene assigned.
- Glucose-1-phosphate + TTP <=> PPi + dTDPglucose in the cytosol. dTTP:alpha-D-glucose-1-phosphate thymidylyltransferase (EC 2.7.7.24, 2.7.7.33), no gene assigned.
- dTDPglucose => H2O + dTDP-4-oxo-6-deoxy-D-glucose in the cytosol. dTDPglucose 4,6-hydro-lyase (EC 4.2.1.46), no gene assigned.
- dTDP-4-oxo-6-deoxy-D-glucose <=> dTDP-4-oxo-L-rhamnose in the cytosol. dTDP-4-dehydro-6-deoxy-D-glucose 3,5-epimerase (EC 5.1.3.13), no gene assigned.
- NADPH + H+ + dTDP-4-oxo-L-rhamnose => NADP + dTDP-rhamnose in the cytosol. dTDP-6-deoxy-L-mannose:NADP+ 4-oxidoreductase (EC 1.1.1.133), no gene assigned.

Subsystem: Streptomycin biosynthesis